Synthesis of pyrophosphates in the cytosol

Organism: Sus scrofa
Source: Reactome R-SSC-1855167; GO: inositol phosphate metabolic process (GO:0043647)

Inferred computationally, by protein orthology, from the curated human pathway; names of forms and residue numbers follow that pathway's proteins.

Part of: Inositol phosphate metabolism

Evidence (PubMed): 11502751, 12121577, 11331907, 20359876, 17943301, 18355727, 16781889, 17702752, 11909533, 10777568

Steps in order, forming a cycle whose starting point here is arbitrary:

1. PP-IP4 is dephosphorylated to I(1,3,4,5,6)P5 by NUDT4 in the cytosol
PP-IP4 + H2O -> I(1,3,4,5,6)P5 + Pi
Takes place in: cytosol
Catalysed by: NUDT4:Mg2+/Mn2+, inositol diphosphate tetrakisphosphate diphosphatase activity (EC 3.6.1.52)
Where:
  PP-IP4 = any of 1-PP-IP4, 3-PP-IP4, 5-PP-IP4
  1-PP-IP4 = 1-diphospho-1D-myo-inositol 3,4,5,6-tetrakisphosphate
  3-PP-IP4 = 3-diphospho-1D-myo-inositol 1,4,5,6-tetrakisphosphate
  5-PP-IP4 = 5-diphospho-myo-inositol 1,3,4,6-tetrakisphosphate
  I(1,3,4,5,6)P5 = myo-inositol 1,3,4,5,6-pentakisphosphate(10-)
  NUDT4:Mg2+/Mn2+ = complex of NUDT4, 3 Mg2+/Mn2+
  Mg2+/Mn2+ = any of Mg2+, Mn2+
Evidence (PubMed): 11502751, 10827188
Follows, from another pathway: 5-PP-IP4 transports from the nucleus to the cytosol (in IPs transport between nucleus and cytosol)
Followed by: step 4, step 5, step 2

2. I(1,3,4,5,6)P5 is dephosphorylated to I(3,4,5,6)P4 by ITPK1 in the cytosol
I(1,3,4,5,6)P5 + H2O -> Pi + I(3,4,5,6)P4
Takes place in: cytosol
Catalysed by: ITPK1:Mg2+, inositol-1,3,4,5,6-pentakisphosphate 1-phosphatase activity (EC 3.1.3)
Where:
  I(3,4,5,6)P4 = 1D-myo-inositol 3,4,5,6-tetrakisphosphate(8-)
  ITPK1:Mg2+ = complex of ITPK1, 2 Mg2+
Evidence (PubMed): 11909533
Follows, from another pathway: I(1,3,4,5,6)P5 transports from the nucleus to the cytosol (in IPs transport between nucleus and cytosol)
Followed by: step 3

3. I(3,4,5,6)P4 is phosphorylated to I(1,3,4,5,6)P5 by ITPK1 in the cytosol
I(3,4,5,6)P4 + ATP -> ADP + I(1,3,4,5,6)P5
Takes place in: cytosol
Catalysed by: ITPK1:Mg2+, inositol-3,4,5,6-tetrakisphosphate 1-kinase activity (EC 2.7.1.134)
Evidence (PubMed): 11042108
Followed by: step 4, step 5, step 2
Leads on, in another pathway, to: MLKL binds IP4, IP5 and IP6 (in Regulation of necroptotic cell death)

4. I(1,3,4,5,6)P5 is phosphorylated to 5-PP-IP4 by IP6K1/3 in the cytosol
I(1,3,4,5,6)P5 + ATP -> ADP + 5-PP-IP4
Takes place in: cytosol
Catalysed by: IP6K1/3, inositol-1,3,4,5,6-pentakisphosphate kinase activity (EC 2.7.4.21)
Where:
  IP6K1/3 = any of IP6K1, IP6K3
Evidence (PubMed): 11502751, 18355727, 10827188
Follows, from another pathway: I(1,3,4,5,6)P5 transports from the nucleus to the cytosol (in IPs transport between nucleus and cytosol)
Followed by: step 15, step 1

5. I(1,3,4,5,6)P5 is phosphorylated to IP6 by IPPK in the cytosol
I(1,3,4,5,6)P5 + ATP -> ADP + IP6
Takes place in: cytosol
Catalysed by: IPPK, inositol-1,3,4,5,6-pentakisphosphate 2-kinase activity (EC 2.7.1.158)
Where:
  IP6 = myo-inositol hexakisphosphate(12-)
Evidence (PubMed): 12084730, 17705785, 17702752
Follows, from another pathway: I(1,3,4,5,6)P5 transports from the nucleus to the cytosol (in IPs transport between nucleus and cytosol)
Followed by: step 10, step 6
Leads on, in another pathway, to: IP6 transports from the cytosol to the nucleus (in IP6 and IP7 transport between cytosol and nucleus); MLKL binds IP4, IP5 and IP6 (in Regulation of necroptotic cell death)

6. IP6 is phosphorylated to 1-PP-IP5 by PPIP5K1/2 in the cytosol
IP6 + ATP -> ADP + 1-PP-IP5
Takes place in: cytosol
Catalysed by: PPIP5K1/2, inositol hexakisphosphate kinase activity
Where:
  1-PP-IP5 = 1-diphospho-1D-myo-inositol 2,3,4,5,6-pentakisphosphate(13-)
  PPIP5K1/2 = any of PPIP5K1, PPIP5K2
Evidence (PubMed): 17412958, 18981179, 17690096, 22119861, 17702752
Followed by: step 7, step 13
Leads on, in another pathway, to: 1/3-PP-IP5 transports from the cytosol to the nucleus (in IP6 and IP7 transport between cytosol and nucleus)

7. 1-PP-IP5 is phosphorylated to 1,5-(PP)2-IP4 by IP6K1/3 in the cytosol
1-PP-IP5 + ATP -> ADP + 1,5-(PP)2-IP4
Takes place in: cytosol
Catalysed by: IP6K1/3, diphosphoinositol pentakisphosphate kinase activity
Where:
  1,5-(PP)2-IP4 = 1,5-bis(diphospho)-1D-myo-inositol 2,3,4,6-tetrakisphosphate(13-)
Evidence (PubMed): 11502751, 17412958
Followed by: step 12, step 8

8. (PP)2-IP4 is dephosphorylated to 5-PP-IP5 by NUDT(1) in the cytosol
(PP)2-IP4 + H2O -> Pi + 5-PP-IP5
Takes place in: cytosol
Catalysed by: DIPP, inositol bisdiphosphate tetrakisphosphate diphosphatase activity (EC 3.6.1.52)
Where:
  (PP)2-IP4 = any of 1,5-(PP)2-IP4, 3,5-(PP)2-IP4
  3,5-(PP)2-IP4 = 3,5-bis(diphospho)-1D-myo-inositol 1,2,4,6-tetrakisphosphate(13-)
  5-PP-IP5 = 5-diphospho-1D-myo-inositol pentakisphosphate(13-)
  DIPP = any of NUDT3:Mg2+, NUDT4:Mg2+/Mn2+, NUDT10:Mg2+/Mn2+
  NUDT3:Mg2+ = complex of 3 Mg2+, NUDT3
  NUDT10:Mg2+/Mn2+ = complex of 3 Mg2+/Mn2+, NUDT11 (LOC100515984)
Evidence (PubMed): 12121577, 10585413, 12105228, 9822604, 10777568, 10419486
Follows, from another pathway: (PP)2-IP4 transports from the nucleus to the cytosol (in IPs transport between nucleus and cytosol)
Followed by: step 11, step 14, step 9

9. 5-PP-IP5 is dephosphorylated to IP6 by NUDT(1) in the cytosol
H2O + 5-PP-IP5 -> IP6 + Pi
Takes place in: cytosol
Catalysed by: DIPP, inositol diphosphate pentakisphosphate diphosphatase activity (EC 3.6.1.52)
Evidence (PubMed): 12121577, 10585413, 12105228, 9822604, 10777568, 10419486
Follows, from another pathway: 5-PP-IP5 transports from the nucleus to the cytosol (in IPs transport between nucleus and cytosol)
Followed by: step 10, step 6
Leads on, in another pathway, to: IP6 transports from the cytosol to the nucleus (in IP6 and IP7 transport between cytosol and nucleus)

10. IP6 is phosphorylated to 5-PP-IP5 by IP6K1/3 in the cytosol
IP6 + ATP -> ADP + 5-PP-IP5
Takes place in: cytosol
Catalysed by: IP6K1/3, inositol hexakisphosphate kinase activity
Evidence (PubMed): 11502751, 17412958, 18981179, 18355727
Followed by: step 11, step 14, step 9

11. 5-PP-IP5 is phosphorylated to 1,5-(PP)2-IP4 by PPIP5K1/2 in the cytosol
ATP + 5-PP-IP5 -> ADP + 1,5-(PP)2-IP4
Takes place in: cytosol
Catalysed by: PPIP5K1/2, diphosphoinositol pentakisphosphate kinase activity
Evidence (PubMed): 18981179, 17412958, 17690096, 17702752
Follows, from another pathway: 5-PP-IP5 transports from the nucleus to the cytosol (in IPs transport between nucleus and cytosol)
Followed by: step 12, step 8

12. (PP)2-IP4 is dephosphorylated to 1/3-PP-IP5 by NUDT(1) in the cytosol
(PP)2-IP4 + H2O -> 1/3-PP-IP5 + Pi
Takes place in: cytosol
Catalysed by: DIPP, inositol bisdiphosphate tetrakisphosphate diphosphatase activity (EC 3.6.1.52)
Where:
  1/3-PP-IP5 = any of 1-PP-IP5, 3-PP-IP5
  3-PP-IP5 = 3-diphospho-1D-myo-inositol 1,2,4,5,6-pentakisphosphate(13-)
Evidence (PubMed): 12121577, 10585413, 12105228, 9822604, 10777568, 10419486
Follows, from another pathway: (PP)2-IP4 transports from the nucleus to the cytosol (in IPs transport between nucleus and cytosol)
Followed by: step 7, step 13
Leads on, in another pathway, to: 1/3-PP-IP5 transports from the cytosol to the nucleus (in IP6 and IP7 transport between cytosol and nucleus)

13. 1/3 PP-IP5 is dephosphorylated to IP6 by NUDT(1) in the cytosol
1/3-PP-IP5 + H2O -> IP6 + Pi
Takes place in: cytosol
Catalysed by: DIPP, inositol diphosphate pentakisphosphate diphosphatase activity (EC 3.6.1.52)
Evidence (PubMed): 12121577, 10585413, 12105228, 9822604, 10777568, 10419486
Followed by: step 10, step 6
Leads on, in another pathway, to: IP6 transports from the cytosol to the nucleus (in IP6 and IP7 transport between cytosol and nucleus)

14. 5-PP-IP5 is phosphorylated to 5-PPP-IP5 by IP6K1/3 in the cytosol
ATP + 5-PP-IP5 -> ADP + 5-PPP-IP5
Takes place in: cytosol
Catalysed by: IP6K1/3, inositol 5-diphosphate pentakisphosphate 5-kinase activity (EC 2.7.1)
Where:
  5-PPP-IP5 = 5-triphospho-1D-myo-inositol 1,2,3,4,6-pentakisphosphate
Evidence (PubMed): 11502751, 18355727
Follows, from another pathway: 5-PP-IP5 transports from the nucleus to the cytosol (in IPs transport between nucleus and cytosol)

15. 1-PP-IP4 is phosphorylated to 1,5-(PP)2-IP3 by IP6K1/3 in the cytosol
1-PP-IP4 + ATP -> ADP + 1,5-(PP)2-IP3
Takes place in: cytosol
Catalysed by: IP6K1/3, diphosphoinositol tetrakisphosphate kinase activity (EC 2.7.1)
Where:
  1,5-(PP)2-IP3 = 1,5-bis(diphospho)-1D-myo-inositol 3,4,6-trisphosphate
Evidence (PubMed): 11502751, 18355727, 10827188
Follows, from another pathway: 5-PP-IP4 transports from the nucleus to the cytosol (in IPs transport between nucleus and cytosol)

Participating genes (9): IP6K1, IP6K3, IPPK, ITPK1, LOC100515984, NUDT3, NUDT4, PPIP5K1, PPIP5K2